RNA degradation - Camponotus floridanus (Florida carpenter ant)
KEGG pathway cfo03018
Organism: Camponotus floridanus (Florida carpenter ant) (Eukaryotes > Animals > Insects > Hymenoptera)
The steps and any description are KEGG's general ones. This genome's genes are matched to them by orthology.
Class: Genetic Information Processing > Folding, sorting and degradation

[Interactions and regulation (reference wiring, genes placed by orthology)]
- PAN2 binds PAN3.
- pAbp binds 105251230 [TOB]/105255948 [TOB]/105258115 [TOB].
- pAbp activates PAN3 by binding.
- pAbp activates Pop2.

[Genes]
- Dcps (105258276): m7GpppX diphosphatase [K12584; EC 3.6.1.59]
- Csl4 (109609734): exosome complex component CSL4 isoform X1 [K07573]
- Naam (105249601): uncharacterized protein LOC105249601 isoform X1 [K03679]
- Rrp40 (105259103): exosome complex component RRP40 [K03681]
- 105259576: exosome complex component RRP43 [K12586]
- 105252360: exosome complex component MTR3 [K12587]
- Rrp42 (105253710): exosome complex exonuclease RRP42 isoform X1 [K12589]
- Ski6 (105254267): exosome complex component RRP41 [K11600]
- Rrp46 (105248344): exosome complex component RRP46 [K12590]
- Rrp45 (105251335): exosome complex component rrp45 isoform X1 [K03678]
- Rrp6 (105253137): exosome component 10 [K12591; EC 3.1.13.-]
- 105251535: nuclear nucleic acid-binding protein C1D [K12592]
- Mpp6 (105250981): M-phase phosphoprotein 6 [K12593]
- 105257162: non-canonical poly(A) RNA polymerase PAPD5 [K03514; EC 2.7.7.19]
- Mtr4 (105258686): exosome RNA helicase MTR4 [K12598; EC 5.6.2.6]
- tst (105252930): helicase SKI2W [K12599; EC 5.6.2.6]
- 105257474: tetratricopeptide repeat protein 37 [K12600]
- 105251332: WD repeat-containing protein 61 [K12602]
- twin (105258010): CCR4-NOT transcription complex subunit 6-like isoform X1 [K12603; EC 3.1.13.4]
- Not1 (105251911): CCR4-NOT transcription complex subunit 1 isoform X1 [K12604]
- 105258304: CCR4-NOT transcription complex subunit 2 [K12605]
- Not3 (105252450): CCR4-NOT transcription complex subunit 3 isoform X1 [K12580]
- Cnot4 (105252463): homeobox protein 5 isoform X1 [K10643; EC 2.3.2.27]
- Pop2 (105254461): CCR4-NOT transcription complex subunit 7 isoform X1 [K12581]
- Rcd-1 (105256748): CCR4-NOT transcription complex subunit 9 [K12606]
- Not10 (105252882): CCR4-NOT transcription complex subunit 10 isoform X2 [K12607]
- 105257045: ATP-dependent RNA helicase DHX36 [K14442; EC 5.6.2.6]
- 105254375: pre-piRNA 3'-exonuclease trimmer [K01148; EC 3.1.13.4]
- 105257820: poly(A)-specific ribonuclease PARN [K01148; EC 3.1.13.4]
- 105251230: protein BTG2 [K14443]
- 105255948: protein Tob1 [K14443]
- 105258115: protein BTG3 [K14443]
- pAbp (105258477): polyadenylate-binding protein 4-like [K13126]
- PAN2 (105255089): PAN2-PAN3 deadenylation complex catalytic subunit PAN2 isoform X1 [K12571; EC 3.1.13.4]
- PAN3 (105258867): PAN2-PAN3 deadenylation complex subunit PAN3 [K12572]
- DCP1 (105257868): mRNA-decapping enzyme 1A [K12611; EC 3.-.-.-]
- DCP2 (105251021): m7GpppN-mRNA hydrolase [K12613; EC 3.6.1.62]
- me31B (105257202): putative ATP-dependent RNA helicase me31b [K12614; EC 5.6.2.7]
- Edc3 (105250863): enhancer of mRNA-decapping protein 3 isoform X1 [K12615]
- Ge-1 (105257071): enhancer of mRNA-decapping protein 4 [K12616]
- Patr-1 (105249247): protein PAT1 homolog 1 [K12617]
- pcm (105251517): 5'-3' exoribonuclease 1 isoform X1 [K12618; EC 3.1.13.-]
- Rat1 (105249372): 5'-3' exoribonuclease 2 homolog isoform X1 [K12619; EC 3.1.13.-]
- LSm1 (105255395): U6 snRNA-associated Sm-like protein LSm1 [K12620]
- 105250551: U6 snRNA-associated Sm-like protein LSm2 [K12621]
- LSm3 (105252535): sm-like protein LSM3A [K12622]
- 105252348: U6 snRNA-associated Sm-like protein LSm4 [K12623]
- 105252644: U6 snRNA-associated Sm-like protein LSm5 [K12624]
- 105249216: U6 snRNA-associated Sm-like protein LSm6 [K12625]
- LSm7 (105252994): U6 snRNA-associated Sm-like protein LSm7 [K12626]
- 105254532: U6 snRNA-associated Sm-like protein LSm8 [K12627]
- Eno (105248408): enolase [K01689; EC 4.2.1.11]
- 105254896: enolase-like [K01689; EC 4.2.1.11]
- PNPase (105249727): polyribonucleotide nucleotidyltransferase 1, mitochondrial [K00962; EC 2.7.7.8]
- Pfk (105248030): ATP-dependent 6-phosphofructokinase isoform X1 [K00850; EC 2.7.1.11]
- Hsc70-5 (105250460): heat shock 70 kDa protein cognate 5 [K04043]
- 105254780: heat shock protein 60A-like [K04077; EC 5.6.1.7]
